Complex: Predicted complex LIN7A-MPP2-PALS2
Organism: Homo sapiens
Complex Portal accession: CPX-21259

Components:
- LIN7A (Protein lin-7 homolog A, UniProt O14910)
- MPP2 (MAGUK p55 subfamily member 2, UniProt Q14168)
- PALS2 (Protein PALS2, UniProt Q9NZW5)

hu.MAP: huMAP3_06839.1
Evidence: machine learning method evidence used in automatic assertion (ECO:0008004)